EMBL GEMs Marinobacter segnicrescens CGMCC 1 6489: genome-scale metabolic model of Marinobacter segnicrescens CGMCC 1 6489
Built automatically with CarveMe from the RefSeq genome (Machado et al. 2018, PMID 30192979).

The model has 1655 reactions, 1164 metabolites and 923 genes. Metabolites by compartment: cytosol 825, periplasm 204, extracellular space 135.
The model file names no subsystems; reactions are grouped by the subsystem or pathway that their identifiers have in BiGG, VMH, KEGG or MetaCyc, so a group may be only a fragment of its pathway.

Subsystems (reactions, genes):
- Glycerophospholipid metabolism: 173, 23
- Exchange and demand reactions: 138, 0
- Transport, Inner Membrane: 133, 79
- Cofactor and Prosthetic Group Biosynthesis: 128, 123
- Cell Envelope Biosynthesis: 126, 55
- Nucleotide Salvage Pathway: 80, 61
- Transport, Outer Membrane Porin: 77, 5
- Alternate Carbon Metabolism: 77, 67
- Transport: 63, 80
- Membrane Lipid Metabolism: 51, 42
- Arginine and proline metabolism: 36, 37
- Inorganic Ion Transport and Metabolism: 35, 33
- Transport, extracellular: 29, 24
- Oxidative Phosphorylation: 28, 57
- Murein Recycling: 24, 16
- Lipopolysaccharide Biosynthesis / Recycling: 23, 16
- Purine and Pyrimidine Biosynthesis: 21, 23
- Valine, leucine, and isoleucine metabolism: 19, 16
- Tyrosine, Tryptophan, and Phenylalanine Metabolism: 19, 25
- Lysine metabolism: 17, 10
- Transport, Outer Membrane: 17, 7
- Reactions with no subsystem: 15, 12
- Methionine Metabolism: 14, 15
- Citric Acid Cycle: 13, 18
- Pyruvate metabolism: 11, 15
- Cysteine Metabolism: 11, 19
- Glycolysis / Gluconeogenesis: 11, 16
- Histidine metabolism: 11, 13
- Threonine and Lysine Metabolism: 11, 15
- Pentose phosphate pathway: 11, 9
- Murein Biosynthesis: 11, 8
- PHAs Metabolism: 10, 1
- Nitrogen metabolism: 10, 9
- Alanine and Aspartate Metabolism: 10, 12
- Folate Metabolism: 10, 9
- Glycine and Serine Metabolism: 8, 10
- Carbohydrates and related molecules: 7, 4
- Valine, leucine and isoleucine degradation: 7, 8
- Anaplerotic Reactions: 7, 8
- 4 hydroxyphenylacetate catabolism: 6, 1
- Aromatic Compounds Degradation, B Ketoadipate pathway: 5, 1
- Lipids: 5, 3
- Vitamins and Cofactor Biosynthesis: 5, 3
- Glutamate metabolism: 5, 8
- NAD Metabolism: 5, 3
- Methylglyoxal Metabolism: 4, 8
- Fatty acid activation: 4, 6
- Fatty Acid Metabolism: 4, 4
- Amino acids and related molecules: 4, 2
- Fatty Acid Degradation: 3, 8
- Riboflavin metabolism: 3, 4
- Propanoate metabolism: 3, 6
- TCA cycle: 3, 5
- Amino Acid Metabolism: 3, 3
- Sulfur metabolism: 3, 3
- Aromatic Compound degradation: 3, 1
- Nucleotides: 3, 3
- Energy Metabolism: 3, 2
- Folate biosynthesis: 3, 2
- Phosphate and sulfur: 3, 1
- Membrane bioenergetics: 3, 2
- Glyoxylate Metabolism: 3, 2
- Glycine, serine, alanine, and threonine metabolism: 3, 2
- Tyrosine metabolism: 2, 1
- Nucleotides and nucleic acids: 2, 0
- Glycerolipid metabolism: 2, 3
- Aromatic Compounds Degradation, Toluene Pathway: 2, 1
- Purine metabolism: 2, 0
- Galactose metabolism: 2, 0
- Glyoxylate and dicarboxylate metabolism: 2, 5
- Glutathione metabolism: 2, 2
- Mannitol Metabolism: 2, 0
- Biomass and maintenance functions: 2, 3
- Glycine, serine and threonine metabolism: 2, 5
- Gluconeogenesis: 2, 3
- Respiration: 2, 2
- Benzoate degradation: 1, 2
- Aminosugars metabolism: 1, 0
- Pyruvate Met: 1, 1
- Thiamine metabolism: 1, 0
- IMP Biosynthesis: 1, 2
- Redox Metabolism: 1, 3
- Alternate Carbon and Nitrogen source, Amines and Polyamines Metabolism: 1, 0
- Cellulose Metabolism: 1, 0
- Other function: 1, 1
- Pyrimidine metabolism: 1, 1
- Phenylacetyl-CoA pathway: 1, 4
- Photosynthesis: 1, 0
- Central Metabolism: 1, 2
- Membrane Metabolism: 1, 0
- Other Amino Acid Metabolism: 1, 1
- Butanoate metabolism: 1, 1
- Terpenoid backbone biosynthesis: 1, 1
- Channel-type facilitator: 1, 5
- Starch and sucrose metabolism: 1, 0
- Fructose and mannose metabolism: 1, 1
- Nucleotide Metabolism: 1, 1
- Polyprenyl Metabolism: 1, 1
- Other: 1, 0
- Aromatic Acid Breakdown: 1, 1
- Phenylalanine metabolism: 1, 5
- Vitamin B6 metabolism: 1, 2
- Pyridoxine Metabolism: 1, 1
- Alternate Carbon source: 1, 0
- PEP-dependent transporter: 1, 0
- Alanine, aspartate and glutamate metabolism: 1, 1
- Oxidoreduction of electron transfer metabolites: 1, 1
- SUCC transport: 1, 1
- Lipopolysaccharide biosynthesis: 1, 1
- Cofactor and Prosthetic Group Metabolism: 1, 4
- ATP-driven transport: 1, 10
- Tryptophan metabolism: 1, 2
- UREA CYCLE: 1, 7
- Transport, ABC system: 1, 5

Biomass reaction Biomass reaction: 0.000215957 10-Formyltetrahydrofolate + 0.497466 L-Alanine + 0.000215957 S-Adenosyl-L-methionine + 0.286451 L-Arginine + 0.233442 L-Asparagine + 0.233442 L-Aspartate + 52.4155 ATP + 0.00504062 Calcium + 0.00504062 Chloride + 0.000557809 Coenzyme A + 9.68419e-05 Co2+ + 0.129292 CTP + 0.000686609 Cu2+ + 0.0886878 L-Cysteine + 0.0253397 DATP + 0.0261638 DCTP + 0.0261638 DGTP + 0.0253397 DTTP + 0.000215957 Flavin adenine dinucleotide oxidized + 0.00650293 Fe2+ + 0.00756142 Fe3+ + 0.254849 L-Glutamine + 0.254849 L-Glutamate + 0.59329 Glycine + 0.208303 GTP + 47.0666 H2O + 0.0917461 L-Histidine + 0.281354 L-Isoleucine + 0.189029 Potassium + 0.436303 L-Leucine + 0.332324 L-Lysine + 0.148832 L-Methionine + 0.00840103 Magnesium + 0.000215957 5,10-Methylenetetrahydrofolate + 0.000669178 Mn2+ + 9.68419e-05 Menaquinol 8 + 0.00177318 Nicotinamide adenine dinucleotide + 0.000432883 Nicotinamide adenine dinucleotide phosphate + 0.179414 L-Phenylalanine + 0.214074 L-Proline + 0.000215957 Pyridoxal 5'-phosphate + 0.000215957 Riboflavin + 0.208977 L-Serine + 0.004201 Sulfate + 0.000215957 5,6,7,8-Tetrahydrofolate + 0.000215957 Thiamine diphosphate + 0.245675 L-Threonine + 0.0550478 L-Tryptophan + 0.133541 L-Tyrosine + 0.0968419 Undecaprenyl-diphospho-N-acetylmuramoyl-(N-acetylglucosamine)-L-ala-D-glu-meso-2,6-diaminopimeloyl-D-ala-D-ala + 0.139553 UTP + 0.409798 L-Valine + 0.000330231 Zinc => 52.2462 ADP + 52.2462 H+ + 52.242 Phosphate + 0.749462 Diphosphate